Pathway: Tryptophan metabolism - Nocardia sp. CS682
KEGG pathway noz00380
Organism: Nocardia sp. CS682 (Prokaryotes > Bacteria > Actinomycetota > Nocardia)
Genes are placed on KEGG's reference pathway by orthology. The organism may not use every step.
Class: Metabolism > Amino acid metabolism

Reactions
- L-Tryptophan => L-Formylkynurenine. L-Tryptophan + Oxygen <=> L-Formylkynurenine (R00678, EC 1.13.11.11). Catalysed by tryptophan 2,3-dioxygenase: DMB37_03175, DMB37_34435, DMB37_35930.
- L-Kynurenine => 3-Hydroxy-L-kynurenine. L-Kynurenine + Oxygen + NADPH + H+ <=> 3-Hydroxy-L-kynurenine + NADP+ + H2O (R01960, EC 1.14.13.9). Catalysed by kynurenine 3-monooxygenase: DMB37_35955.
- 3-Hydroxy-L-kynurenine => 3-Hydroxyanthranilate. 3-Hydroxy-L-kynurenine + H2O <=> 3-Hydroxyanthranilate + L-Alanine (R02668, EC 3.7.1.3). Catalysed by kynureninase: DMB37_03180, DMB37_34430, DMB37_35925.
- 5-Hydroxy-L-tryptophan => Serotonin. 5-Hydroxy-L-tryptophan <=> Serotonin + CO2 (R02701, EC 4.1.1.28). Catalysed by aromatic-L-amino-acid/L-tryptophan decarboxylase: DMB37_09560.
- L-Tryptophan => Tryptamine. L-Tryptophan <=> Tryptamine + CO2 (R00685, EC 4.1.1.105, 4.1.1.28). Catalysed by aromatic-L-amino-acid/L-tryptophan decarboxylase: DMB37_09560.
- 3-Hydroxyanthranilate => Cinnavalininate. 2 3-Hydroxyanthranilate + 4 Oxygen <=> Cinnavalininate + 2 Superoxide + 2 Hydrogen peroxide + 2 H+ (R02670, EC 1.11.1.21, 1.11.1.6). Catalysed by catalase: DMB37_03105, DMB37_22735; catalase-peroxidase: katG (DMB37_02920).
- Indole-3-acetaldehyde => Indole-3-acetate. Indole-3-acetaldehyde + NAD+ + H2O <=> Indole-3-acetate + NADH + H+ (R02678, EC 1.2.1.3). Catalysed by aldehyde dehydrogenase (NAD+): DMB37_00275, DMB37_19735.
- (Indol-3-yl)acetamide => Indole-3-acetate. (Indol-3-yl)acetamide + H2O <=> Indole-3-acetate + Ammonia (R03096, EC 3.5.1.4). Catalysed by amidase: DMB37_23165, DMB37_27875, DMB37_30450, DMB37_36390, DMB37_37920.
- 3-Indoleacetonitrile => Indole-3-acetate. 3-Indoleacetonitrile + 2 H2O <=> Indole-3-acetate + Ammonia (R03093, EC 3.5.5.1). Catalysed by nitrilase: DMB37_12105.
- L-Formylkynurenine => Formylanthranilate. L-Formylkynurenine + H2O <=> Formylanthranilate + L-Alanine (R03936, EC 3.7.1.3). Catalysed by kynureninase: DMB37_03180, DMB37_34430, DMB37_35925.
- L-Kynurenine => Anthranilate. L-Kynurenine + H2O <=> Anthranilate + L-Alanine (R00987, EC 3.7.1.3). Catalysed by kynureninase: DMB37_03180, DMB37_34430, DMB37_35925.
- 3-Hydroxykynurenamine => 4,8-Dihydroxyquinoline. 3-Hydroxykynurenamine + Oxygen <=> 4,8-Dihydroxyquinoline + Ammonia + Hydrogen peroxide (R04907, EC 1.4.3.4). Catalysed by monoamine oxidase: DMB37_08455, DMB37_27810, DMB37_28565, DMB37_35965, DMB37_36910.
- 2-Oxoadipate => Glutaryl-CoA. 2-Oxoadipate + CoA + NAD+ <=> Glutaryl-CoA + CO2 + NADH + H+ (R01933, EC 1.2.1.-). Catalysed by dihydrolipoyl dehydrogenase: lpdA (DMB37_18295).
- Glutaryl-CoA => Crotonoyl-CoA. Glutaryl-CoA + Electron-transferring flavoprotein <=> Crotonoyl-CoA + Reduced electron-transferring flavoprotein + CO2 (R02488, EC 1.3.8.6). Catalysed by glutaryl-CoA dehydrogenase: DMB37_15110.
- Crotonoyl-CoA => (S)-3-Hydroxybutanoyl-CoA. (S)-3-Hydroxybutanoyl-CoA <=> Crotonoyl-CoA + H2O (R03026, EC 4.2.1.17). Catalysed by enoyl-CoA hydratase: DMB37_08250, DMB37_11080, DMB37_27015; 3-hydroxyacyl-CoA dehydrogenase / enoyl-CoA hydratase / 3-hydroxybutyryl-CoA epimerase: DMB37_22465.
- (S)-3-Hydroxybutanoyl-CoA => Acetoacetyl-CoA. (S)-3-Hydroxybutanoyl-CoA + NAD+ <=> Acetoacetyl-CoA + NADH + H+ (R01975, EC 1.1.1.35). Catalysed by 3-hydroxyacyl-CoA dehydrogenase / enoyl-CoA hydratase / 3-hydroxybutyryl-CoA epimerase: DMB37_22465.
- Acetoacetyl-CoA => Acetyl-CoA. 2 Acetyl-CoA <=> CoA + Acetoacetyl-CoA (R00238, EC 2.3.1.9). Catalysed by acetyl-CoA C-acetyltransferase: DMB37_15160, DMB37_19375, DMB37_19635, DMB37_20630, DMB37_22460, DMB37_23785, DMB37_27275, DMB37_34355, DMB37_34365, DMB37_34680.
- 5-Hydroxykynurenine => 5-Hydroxykynurenamine. 5-Hydroxykynurenamine + CO2 <=> 5-Hydroxykynurenine (R04909, EC 4.1.1.28). Catalysed by aromatic-L-amino-acid/L-tryptophan decarboxylase: DMB37_09560.
- 5-Hydroxykynurenamine => 4,6-Dihydroxyquinoline. 5-Hydroxykynurenamine + H2O + Oxygen <=> 4,6-Dihydroxyquinoline + Ammonia + Hydrogen peroxide + H2O (R04908, EC 1.4.3.4). Catalysed by monoamine oxidase: DMB37_08455, DMB37_27810, DMB37_28565, DMB37_35965, DMB37_36910.
- Serotonin => 5-Hydroxyindoleacetaldehyde. Serotonin + H2O + Oxygen <=> 5-Hydroxyindoleacetaldehyde + Ammonia + Hydrogen peroxide (R02908, EC 1.4.3.4). Catalysed by monoamine oxidase: DMB37_08455, DMB37_27810, DMB37_28565, DMB37_35965, DMB37_36910.
- 5-Hydroxyindoleacetaldehyde => 5-Hydroxyindoleacetate. 5-Hydroxyindoleacetaldehyde + NAD+ + H2O <=> 5-Hydroxyindoleacetate + H+ + NADH (R04903, EC 1.2.1.3). Catalysed by aldehyde dehydrogenase (NAD+): DMB37_00275, DMB37_19735.
- Tryptamine => Indole-3-acetaldehyde. Tryptamine + H2O + Oxygen <=> Indole-3-acetaldehyde + Ammonia + Hydrogen peroxide (R02173, EC 1.4.3.4). Catalysed by monoamine oxidase: DMB37_08455, DMB37_27810, DMB37_28565, DMB37_35965, DMB37_36910.

Other genes on the map
- DMB37_38505: amino acid oxidase [K29126; EC 1.4.3.11]
